Pathway: Virion - Lassa virus and SFTS virus - Poecilia formosa (Amazon molly)
KEGG pathway pfor03273
Organism: Poecilia formosa (Amazon molly) (Eukaryotes > Animals > Fishes > other Teleostei)
Projected from a reference pathway through KEGG orthologs, so not all of it need apply to this organism.
Class: Genetic Information Processing > Information processing in viruses

[Genes]
- tfrc (103140049): transferrin receptor protein 1 [K06503]
- tfr1b (103140536): transferrin receptor protein 1-like isoform X1 [K06503]
- lamp1a (103139388): lysosome-associated membrane glycoprotein 1 [K06528]
- lamp1b (103140328): lysosome-associated membrane glycoprotein 1-like [K06528]
- lamp2 (103150192): lysosome-associated membrane glycoprotein 2 isoform X1 [K06528]
- 103137503: CD209 antigen-like protein C [K06563]
- 103145333: neuropilin 2 [K06819]
- nrp2a (103147118): neuropilin 2 [K06819]
- 103146914: myosin-11-like isoform X2 [K10352]
- pcdh1a (103133924): protocadherin-1-like [K16498]
- pcdh20l (103135642): protocadherin-20-like [K16498]
- 103136852: protocadherin-1-like isoform X1 [K16498]
- pcdh11 (103136922): protocadherin-11 X-linked-like isoform X1 [K16498]
- pcdh7b (103137550): protocadherin-7 isoform X1 [K16498]
- pcdh7a (103137795): protocadherin-7-like [K16498]
- pcdh20 (103139400): protocadherin-20 [K16498]
- pcdh9 (103143516): protocadherin-9 isoform X1 [K16498]
